L-phenylalanine biosynthesis in Primorskyibacter flagellatus

Class: Amino-acid biosynthesis. Proteins placed by automatic annotation (unreviewed entries).

Sub-pathway: phenylpyruvate from prephenate
Step 1 of 1: prephenate dehydratase (EC 4.2.1.51). Genes: SAMN06295998_10235 (A0A1W1ZPI7)
  prephenate + H(+) = 3-phenylpyruvate + CO2 + H2O [RHEA:21648]
